Sterol biosynthesis

Organism: Capsicum annuum
Source: Plant Reactome R-CAN-1119370; GO: sterol biosynthetic process (GO:0016126)

Inferred computationally, by protein orthology, from the curated rice pathway; names of forms and residue numbers follow that pathway's proteins.

Parent pathway: Secondary metabolism

Steps, following the curated links (steps without a link are placed after those that make their inputs):

1. (4alpha)-methyl-(5alpha)-ergosta-8,14,24(28)-trien-3beta-ol+NADPH->4alpha-methylfecosterol+NADP+
Inputs: (4alpha)-methyl-(5alpha)-ergosta-8,14,24(28)-trien-3beta-ol + NADPH
Outputs: 4alpha-methylfecosterol + NADP+
Compartment: cytosol
Enzyme or catalyst: T459_22477, Delta14-sterol reductase activity (EC 1.3.1.70)
Next: step 2

2. 4alpha-methylfecosterol->24-methylenelophenol
Inputs: 4alpha-methylfecosterol
Outputs: 24-methylenelophenol
Compartment: cytosol
Enzyme or catalyst: LOC107875372, cholestenol delta-isomerase activity (EC 5.3.3.5)
Where:
  24-methylenelophenol = 24-methylidenelophenol
Next: step 3

3. 24-methylenesterol C-methyltransferase
Inputs: 24-methylenelophenol + AdoMet
Outputs: 24-ethylidenelophenol + AdoHcy
Compartment: cytosol
Enzyme or catalyst: Homologues of C-methyltransferase (LOC_OS03G04340.1), 24-methylenesterol C-methyltransferase activity (EC 2.1.1.143)
Where:
  AdoMet = S-adenosyl-L-methionine zwitterion
  24-ethylidenelophenol = (Z)-24-ethylidenelophenol
  AdoHcy = S-adenosyl-L-homocysteine zwitterion
  Homologues of C-methyltransferase (LOC_OS03G04340.1) = any of T459_32175, T459_26757

4. Farnesyl-diphosphate farnesyltransferase
Inputs: FAPP
Outputs: PPi + PSQPP
Compartment: cytosol
Enzyme or catalyst: Homologues of squalene synthetase (LOC_OS07G10130.1), obsolete farnesyl-diphosphate farnesyltransferase activity (EC 2.5.1.21)
Where:
  FAPP = 2-trans,6-trans-farnesyl diphosphate(3-)
  PSQPP = presqualene diphosphate
  Homologues of squalene synthetase (LOC_OS07G10130.1) = any of SS, T459_26615
Next: step 5

5. presqualene diphosphate+NAD(P)H->squalene+NAD(P)++diphosphate
Inputs: PSQPP + NAD(P)H
Outputs: SQNE + NAD(P)+ + PPi
Compartment: cytosol
Enzyme or catalyst: Homologues of squalene synthetase (LOC_OS07G10130.1), obsolete farnesyl-diphosphate farnesyltransferase activity (EC 2.5.1.21)
Where:
  NAD(P)H = any of NADH, NADPH
  SQNE = squalene
  NAD(P)+ = any of NAD+, NADP+

6. S-adenosyl-L-methionine+cycloartenol->S-adenosyl-L-homocysteine+24-methylenecycloartenol
Inputs: AdoMet + cycloartenol
Outputs: AdoHcy + 24-methylenecycloartenol
Compartment: cytosol
Enzyme or catalyst: Homologues of cycloartenol-C-24-methyltransferase 1 (LOC_OS07G10600.1), sterol 24-C-methyltransferase activity (EC 2.1.1.41)
Where:
  Homologues of cycloartenol-C-24-methyltransferase 1 (LOC_OS07G10600.1) = any of T459_02559, LOC107845155

7. 5-dehydro episterol+NADPH->24-methylenecholesterol+NADP+
Inputs: 5-dehydro episterol + NADPH
Outputs: 24-methylenecholesterol + NADP+
Compartment: cytosol
Enzyme or catalyst: Homologues of delta14-sterol reductase (LOC_OS02G26650.1), 7-dehydrocholesterol reductase activity (EC 1.3.1.21)
Where:
  Homologues of delta14-sterol reductase (LOC_OS02G26650.1) = any of LOC107845860, LOC107875679

Participating genes (10): LOC107845155, LOC107845860, LOC107875372, LOC107875679, SS, T459_02559, T459_22477, T459_26615, T459_26757, T459_32175